Fatty acid synthesis in Staphylococcus aureus subsp aureus MSHR1132
Subsystem of AGORA2 Staphylococcus aureus subsp aureus MSHR1132, a genome-scale metabolic model of Staphylococcus aureus subsp aureus MSHR1132, version 2.01. It holds 116 reactions and 10 genes.

reaction | equation | compartment | EC | gene rule | PMID
3OAS2M3: 2-methylpropionyl-ACPmalonyl-[acyl-carrier-protein] C-acyltransferase (decarboxylating) | 2-methylpropionyl-ACP,isobutyryl-ACP + H+ + Malonyl-[acyl-carrier protein] -> 4-methyl-3-oxo-pentanoyl-ACP + acyl carrier protein + CO2 | cytosol | 2.3.1.41 | SAMSHR1132_RS04360 and fabF [SAMSHR1132_RS04365] | -
3OAR4M5: 4-methyl-3-oxo-pentanoyl-ACPNADP+ oxidoreductase | 4-methyl-3-oxo-pentanoyl-ACP + H+ + NADPH <-> 4-methyl-3-hydroxy-pentanoyl-ACP + NADP+ | cytosol | 1.1.1.100 | fabG [SAMSHR1132_RS05615] | -
3OAS3M4: 3-methylbutanoyl-ACPmalonyl-[acyl-carrier-protein] C-acyltransferase (decarboxylating) | 3-methylbutanoyl-ACP,isovaleryl-ACP + H+ + Malonyl-[acyl-carrier protein] -> 5-methyl-3-oxo-hexanoyl-ACP + acyl carrier protein + CO2 | cytosol | 2.3.1.41 | SAMSHR1132_RS04360 and fabF [SAMSHR1132_RS04365] | -
3OAR5M6: 5-methyl-3-oxo-hexanoyl-ACPNADP+ oxidoreductase | 5-methyl-3-oxo-hexanoyl-ACP + H+ + NADPH <-> 5-methyl-3-hydroxy-hexanoyl-ACP + NADP+ | cytosol | 1.1.1.100 | fabG [SAMSHR1132_RS05615] | -
3HAD5M6: 5-methyl-3-hydroxy-hexanoyl-ACP hydro-lyase | 5-methyl-3-hydroxy-hexanoyl-ACP -> 5-methyl-trans-hex-2-enoyl-ACP + H2O | cytosol | 4.2.1.59 | - | -
EAR5M6x: 5-methyl-trans-hex-2-enoyl-ACPNAD+ oxidoreductase (A-specific) | 5-methyl-trans-hex-2-enoyl-ACP + H+ + NADH -> 5-methyl-hexanoyl-ACP + NAD+ | cytosol | 1.3.1.9 | fabI [SAMSHR1132_RS13500] or fabI [SAMSHR1132_RS04495] | -
3OAS5M6: 5-methyl-hexanoyl-ACPmalonyl-[acyl-carrier-protein] C-acyltransferase (decarboxylating) | 5-methyl-hexanoyl-ACP + H+ + Malonyl-[acyl-carrier protein] -> 7-methyl-3-oxo-octanoyl-ACP + acyl carrier protein + CO2 | cytosol | 2.3.1.41 | SAMSHR1132_RS04360 and fabF [SAMSHR1132_RS04365] | -
3OAR7M8: 7-methyl-3-oxo-octanoyl-ACPNADP+ oxidoreductase | 7-methyl-3-oxo-octanoyl-ACP + H+ + NADPH <-> 7-methyl-3-hydroxy-octanoyl-ACP + NADP+ | cytosol | 1.1.1.100 | fabG [SAMSHR1132_RS05615] | -
3HAD7M8: 7-methyl-3-hydroxy-octanoyl-ACP hydro-lyase | 7-methyl-3-hydroxy-octanoyl-ACP -> 7-methyl-trans-oct-2-enoyl-ACP + H2O | cytosol | 4.2.1.59 | - | -
EAR7M8x: 7-methyl-trans-oct-2-enoyl-ACPNAD+ oxidoreductase (A-specific) | 7-methyl-trans-oct-2-enoyl-ACP + H+ + NADH -> 7-methyl-octanoyl-ACP + NAD+ | cytosol | 1.3.1.9 | fabI [SAMSHR1132_RS04495] or fabI [SAMSHR1132_RS13500] | -
3OAS7M8: 7-methyl-octanoyl-ACPmalonyl-[acyl-carrier-protein] C-acyltransferase (decarboxylating) | 7-methyl-octanoyl-ACP + H+ + Malonyl-[acyl-carrier protein] -> 9-methyl-3-oxo-decanoyl-ACP + acyl carrier protein + CO2 | cytosol | 2.3.1.41 | fabF [SAMSHR1132_RS04365] and SAMSHR1132_RS04360 | -
3OAR9M10: 9-methyl-3-oxo-decanoyl-ACPNADP+ oxidoreductase | 9-methyl-3-oxo-decanoyl-ACP + H+ + NADPH <-> 9-methyl-3-hydroxy-decanoyl-ACP + NADP+ | cytosol | 1.1.1.100 | fabG [SAMSHR1132_RS05615] | -
3HAD9M10: 9-methyl-3-hydroxy-decanoyl-ACP hydro-lyase | 9-methyl-3-hydroxy-decanoyl-ACP -> 9-methyl-trans-dec-2-enoyl-ACP + H2O | cytosol | 4.2.1.59 | - | -
EAR9M10x: 9-methyl-trans-dec-2-enoyl-ACPNAD+ oxidoreductase (A-specific) | 9-methyl-trans-dec-2-enoyl-ACP + H+ + NADH -> 9-methyl-decanoyl-ACP + NAD+ | cytosol | 1.3.1.9 | fabI [SAMSHR1132_RS13500] or fabI [SAMSHR1132_RS04495] | -
3OAS9M10: 9-methyl-decanoyl-ACPmalonyl-[acyl-carrier-protein] C-acyltransferase (decarboxylating) | 9-methyl-decanoyl-ACP + H+ + Malonyl-[acyl-carrier protein] -> 11-methyl-3-oxo-dodecanoyl-ACP + acyl carrier protein + CO2 | cytosol | 2.3.1.41 | SAMSHR1132_RS04360 and fabF [SAMSHR1132_RS04365] | -
3OAR11M12: 11-methyl-3-oxo-dodecanoyl-ACPNADP+ oxidoreductase | 11-methyl-3-oxo-dodecanoyl-ACP + H+ + NADPH <-> 11-methyl-3-hydroxy-dodecanoyl-ACP + NADP+ | cytosol | 1.1.1.100 | fabG [SAMSHR1132_RS05615] | -
3HAD11M12: 11-methyl-3-hydroxy-dodecanoyl-ACP hydro-lyase | 11-methyl-3-hydroxy-dodecanoyl-ACP -> 11-methyl-trans-dodec-2-enoyl-ACP + H2O | cytosol | 4.2.1.59 | - | -
EAR11M12x: 11-methyl-trans-dodec-2-enoyl-ACPNAD+ oxidoreductase (A-specific) | 11-methyl-trans-dodec-2-enoyl-ACP + H+ + NADH -> 11-methyl-dodecanoyl-ACP + NAD+ | cytosol | 1.3.1.9 | fabI [SAMSHR1132_RS13500] or fabI [SAMSHR1132_RS04495] | -
3OAS11M12: 11-methyl-dodecanoyl-ACPmalonyl-[acyl-carrier-protein] C-acyltransferase (decarboxylating) | 11-methyl-dodecanoyl-ACP + H+ + Malonyl-[acyl-carrier protein] -> 13-methyl-3-oxo-tetra-decanoyl-ACP + acyl carrier protein + CO2 | cytosol | 2.3.1.41 | fabF [SAMSHR1132_RS04365] and SAMSHR1132_RS04360 | -
3OAR13M14: 13-methyl-3-oxo-tetra-decanoyl-ACPNADP+ oxidoreductase | 13-methyl-3-oxo-tetra-decanoyl-ACP + H+ + NADPH <-> 13-methyl-3-hydroxy-tetra-decanoyl-ACP + NADP+ | cytosol | 1.1.1.100 | fabG [SAMSHR1132_RS05615] | -
3HAD13M14: 13-methyl-3-hydroxy-tetra-decanoyl-ACP hydro-lyase | 13-methyl-3-hydroxy-tetra-decanoyl-ACP -> 13-methyl-trans-tetra-dec-2-enoyl-ACP + H2O | cytosol | 4.2.1.59 | - | -
EAR13M14x: 13-methyl-trans-tetra-dec-2-enoyl-ACPNAD+ oxidoreductase (A-specific) | 13-methyl-trans-tetra-dec-2-enoyl-ACP + H+ + NADH -> 13-methyl-tetra-decanoyl-ACP + NAD+ | cytosol | 1.3.1.9 | fabI [SAMSHR1132_RS04495] or fabI [SAMSHR1132_RS13500] | -
3OAS13M14: 13-methyl-tetra-decanoyl-ACPmalonyl-[acyl-carrier-protein] C-acyltransferase (decarboxylating) | 13-methyl-tetra-decanoyl-ACP + H+ + Malonyl-[acyl-carrier protein] -> 15-methyl-3-oxo-hexa-decanoyl-ACP + acyl carrier protein + CO2 | cytosol | 2.3.1.41 | SAMSHR1132_RS04360 and fabF [SAMSHR1132_RS04365] | -
3OAR15M16: 15-methyl-3-oxo-hexa-decanoyl-ACPNADP+ oxidoreductase | 15-methyl-3-oxo-hexa-decanoyl-ACP + H+ + NADPH <-> 15-methyl-3-hydroxy-hexa-decanoyl-ACP + NADP+ | cytosol | 1.1.1.100 | fabG [SAMSHR1132_RS05615] | -
3HAD15M16: 15-methyl-3-hydroxy-hexa-decanoyl-ACP hydro-lyase | 15-methyl-3-hydroxy-hexa-decanoyl-ACP -> 15-methyl-trans-hexa-dec-2-enoyl-ACP + H2O | cytosol | 4.2.1.59 | - | -
EAR15M16x: 15-methyl-trans-hexa-dec-2-enoyl-ACPNAD+ oxidoreductase (A-specific) | 15-methyl-trans-hexa-dec-2-enoyl-ACP + H+ + NADH -> 15-methyl-hexa-decanoyl-ACP + NAD+ | cytosol | 1.3.1.9 | fabI [SAMSHR1132_RS04495] or fabI [SAMSHR1132_RS13500] | -
3OAS4M3O6: 4-methyl-3-oxo-hexanoyl-ACPmalonyl-[acyl-carrier-protein] C-acyltransferase (decarboxylating) | 2-methylbutanoyl-ACP,2-methylbutyryl-ACP + H+ + Malonyl-[acyl-carrier protein] -> 4-methyl-3-oxo-hexanoyl-ACP + acyl carrier protein + CO2 | cytosol | 2.3.1.41 | fabF [SAMSHR1132_RS04365] and SAMSHR1132_RS04360 | -
3OAR4M6: 4-methyl-3-oxo-hexanoyl-ACPNADP+ oxidoreductase | 4-methyl-3-oxo-hexanoyl-ACP + H+ + NADPH <-> 4-methyl-3-hydroxy-hexanoyl-ACP + NADP+ | cytosol | 1.1.1.100 | fabG [SAMSHR1132_RS05615] | -
3HAD4M6: 4-methyl-3-hydroxy-hexanoyl-ACP hydro-lyase | 4-methyl-3-hydroxy-hexanoyl-ACP -> 4-methyl-trans-hex-2-enoyl-ACP + H2O | cytosol | 4.2.1.59 | - | -
EAR4M6x: 4-methyl-trans-hex-2-enoyl-ACPNAD+ oxidoreductase (A-specific) | 4-methyl-trans-hex-2-enoyl-ACP + H+ + NADH -> 4-methyl-hexanoyl-ACP + NAD+ | cytosol | 1.3.1.9 | fabI [SAMSHR1132_RS13500] or fabI [SAMSHR1132_RS04495] | -
3OAS4M6: 4-methyl-hexanoyl-ACPmalonyl-[acyl-carrier-protein] C-acyltransferase (decarboxylating) | 4-methyl-hexanoyl-ACP + H+ + Malonyl-[acyl-carrier protein] -> 6-methyl-3-oxo-octanoyl-ACP + acyl carrier protein + CO2 | cytosol | 2.3.1.41 | SAMSHR1132_RS04360 and fabF [SAMSHR1132_RS04365] | -
3OAR6M8: 6-methyl-3-oxo-octanoyl-ACPNADP+ oxidoreductase | 6-methyl-3-oxo-octanoyl-ACP + H+ + NADPH <-> 6-methyl-3-hydroxy-octanoyl-ACP + NADP+ | cytosol | 1.1.1.100 | fabG [SAMSHR1132_RS05615] | -
3HAD6M8: 6-methyl-3-hydroxy-octanoyl-ACP hydro-lyase | 6-methyl-3-hydroxy-octanoyl-ACP -> 6-methyl-trans-oct-2-enoyl-ACP + H2O | cytosol | 4.2.1.59 | - | -
EAR6M8x: 6-methyl-trans-oct-2-enoyl-ACPNAD+ oxidoreductase (A-specific) | 6-methyl-trans-oct-2-enoyl-ACP + H+ + NADH -> 6-methyl-octanoyl-ACP + NAD+ | cytosol | 1.3.1.9 | fabI [SAMSHR1132_RS13500] or fabI [SAMSHR1132_RS04495] | -
3OAS6M8: 6-methyl-octanoyl-ACPmalonyl-[acyl-carrier-protein] C-acyltransferase (decarboxylating) | 6-methyl-octanoyl-ACP + H+ + Malonyl-[acyl-carrier protein] -> 8-methyl-3-oxo-decanoyl-ACP + acyl carrier protein + CO2 | cytosol | 2.3.1.41 | SAMSHR1132_RS04360 and fabF [SAMSHR1132_RS04365] | -
3OAR8M10: 8-methyl-3-oxo-decanoyl-ACPNADP+ oxidoreductase | 8-methyl-3-oxo-decanoyl-ACP + H+ + NADPH <-> 8-methyl-3-hydroxy-decanoyl-ACP + NADP+ | cytosol | 1.1.1.100 | fabG [SAMSHR1132_RS05615] | -
3HAD8M10: 8-methyl-3-hydroxy-decanoyl-ACP hydro-lyase | 8-methyl-3-hydroxy-decanoyl-ACP -> 8-methyl-trans-dec-2-enoyl-ACP + H2O | cytosol | 4.2.1.59 | - | -
EAR8M10x: 8-methyl-trans-dec-2-enoyl-ACPNAD+ oxidoreductase (A-specific) | 8-methyl-trans-dec-2-enoyl-ACP + H+ + NADH -> 8-methyl-decanoyl-ACP + NAD+ | cytosol | 1.3.1.9 | fabI [SAMSHR1132_RS04495] or fabI [SAMSHR1132_RS13500] | -
3OAS8M10: 8-methyl-decanoyl-ACPmalonyl-[acyl-carrier-protein] C-acyltransferase (decarboxylating) | 8-methyl-decanoyl-ACP + H+ + Malonyl-[acyl-carrier protein] -> 10-methyl-3-oxo-dodecanoyl-ACP + acyl carrier protein + CO2 | cytosol | 2.3.1.41 | SAMSHR1132_RS04360 and fabF [SAMSHR1132_RS04365] | -
3OAR10M12: 10-methyl-3-oxo-dodecanoyl-ACPNADP+ oxidoreductase | 10-methyl-3-oxo-dodecanoyl-ACP + H+ + NADPH <-> 10-methyl-3-hydroxy-dodecanoyl-ACP + NADP+ | cytosol | 1.1.1.100 | fabG [SAMSHR1132_RS05615] | -
3HAD10M12: 10-methyl-3-hydroxy-dodecanoyl-ACP hydro-lyase | 10-methyl-3-hydroxy-dodecanoyl-ACP -> 10-methyl-trans-dodec-2-enoyl-ACP + H2O | cytosol | 4.2.1.59 | - | -
EAR10M12x: 10-methyl-trans-dodec-2-enoyl-ACPNAD+ oxidoreductase (A-specific) | 10-methyl-trans-dodec-2-enoyl-ACP + H+ + NADH -> 10-methyl-dodecanoyl-ACP + NAD+ | cytosol | 1.3.1.9 | fabI [SAMSHR1132_RS13500] or fabI [SAMSHR1132_RS04495] | -
3OAS10M12: 10-methyl-dodecanoyl-ACPmalonyl-[acyl-carrier-protein] C-acyltransferase (decarboxylating) | 10-methyl-dodecanoyl-ACP + H+ + Malonyl-[acyl-carrier protein] -> 12-methyl-3-oxo-tetra-decanoyl-ACP + acyl carrier protein + CO2 | cytosol | 2.3.1.41 | fabF [SAMSHR1132_RS04365] and SAMSHR1132_RS04360 | -
3OAR12M14: 12-methyl-3-oxo-tetra-decanoyl-ACPNADP+ oxidoreductase | 12-methyl-3-oxo-tetra-decanoyl-ACP + H+ + NADPH <-> 12-methyl-3-hydroxy-tetra-decanoyl-ACP + NADP+ | cytosol | 1.1.1.100 | fabG [SAMSHR1132_RS05615] | -
3HAD12M14: 12-methyl-3-hydroxy-tetra-decanoyl-ACP hydro-lyase | 12-methyl-3-hydroxy-tetra-decanoyl-ACP -> 12-methyl-trans-tetra-dec-2-enoyl-ACP + H2O | cytosol | 4.2.1.59 | - | -
EAR12M14x: 12-methyl-trans-tetra-dec-2-enoyl-ACPNAD+ oxidoreductase (A-specific) | 12-methyl-trans-tetra-dec-2-enoyl-ACP + H+ + NADH -> 12-methyl-tetra-decanoyl-ACP + NAD+ | cytosol | 1.3.1.9 | fabI [SAMSHR1132_RS13500] or fabI [SAMSHR1132_RS04495] | -
3OAS12M14: 12-methyl-tetra-decanoyl-ACPmalonyl-[acyl-carrier-protein] C-acyltransferase (decarboxylating) | 12-methyl-tetra-decanoyl-ACP + H+ + Malonyl-[acyl-carrier protein] -> 14-methyl-3-oxo-hexa-decanoyl-ACP + acyl carrier protein + CO2 | cytosol | 2.3.1.41 | fabF [SAMSHR1132_RS04365] and SAMSHR1132_RS04360 | -
3OAR14M16: 14-methyl-3-oxo-hexa-decanoyl-ACPNADP+ oxidoreductase | 14-methyl-3-oxo-hexa-decanoyl-ACP + H+ + NADPH <-> 14-methyl-3-hydroxy-hexa-decanoyl-ACP + NADP+ | cytosol | 1.1.1.100 | fabG [SAMSHR1132_RS05615] | -
3HAD14M16: 14-methyl-3-hydroxy-hexa-decanoyl-ACP hydro-lyase | 14-methyl-3-hydroxy-hexa-decanoyl-ACP -> 14-methyl-trans-hexa-dec-2-enoyl-ACP + H2O | cytosol | 4.2.1.59 | - | -
EAR14M16x: 14-methyl-trans-hexa-dec-2-enoyl-ACPNAD+ oxidoreductase (A-specific) | 14-methyl-trans-hexa-dec-2-enoyl-ACP + H+ + NADH -> 14-methyl-hexa-decanoyl-ACP + NAD+ | cytosol | 1.3.1.9 | fabI [SAMSHR1132_RS13500] or fabI [SAMSHR1132_RS04495] | -
ACOAD3rev: acyl-CoA dehydrogenase (octanoyl-CoA), reversed | H+ + NADH + trans-Oct-2-enoyl-CoA -> NAD+ + Octanoyl-CoA (n-C8:0CoA) | cytosol | 1.3.8.7, 1.3.8.8 | SAMSHR1132_RS00760 | -
ACOAD4rev: acyl-CoA dehydrogenase (decanoyl-CoA), reversed | trans-Dec-2-enoyl-CoA + H+ + NADH -> Decanoyl-CoA (n-C10:0CoA) + NAD+ | cytosol | 1.3.8.7, 1.3.8.8 | SAMSHR1132_RS00760 | -
ACOAD5rev: acyl-CoA dehydrogenase (dodecanoyl-CoA), reversed | trans-Dodec-2-enoyl-CoA + H+ + NADH -> Dodecanoyl-CoA (n-C12:0CoA) + NAD+ | cytosol | 1.3.8.7, 1.3.8.8 | SAMSHR1132_RS00760 | -
ACOAD6rev: acyl-CoA dehydrogenase (tetradecanoyl-CoA), reversed | H+ + NADH + trans-Tetradec-2-enoyl-CoA -> NAD+ + Tetradecanoyl-CoA (n-C14:0CoA) | cytosol | 1.3.8.7, 1.3.8.8 | SAMSHR1132_RS00760 | -
ACOAD7i: acyl-CoA dehydrogenase (hexadecanoyl-CoA), irreversible | H+ + trans-Hexadec-2-enoyl-CoA + NADH -> NAD+ + Palmitoyl-CoA (n-C16:0CoA) | cytosol | 1.3.8.7, 1.3.8.8 | SAMSHR1132_RS00760 | -
EAR100x: enoyl-[acyl-carrier-protein] reductase (NADH) (n-C10:0) | H+ + NADH + trans-Dec-2-enoyl-[acyl-carrier protein] -> Decanoyl-ACP (n-C10:0ACP) + NAD+ | cytosol | 1.3.1.9 | fabI [SAMSHR1132_RS04495] or fabI [SAMSHR1132_RS13500] | -
3OAS120: 3-oxoacyl-[acyl-carrier-protein] synthase (n-C12:0) | Decanoyl-ACP (n-C10:0ACP) + H+ + Malonyl-[acyl-carrier protein] -> 3-Oxododecanoyl-[acyl-carrier protein] + acyl carrier protein + CO2 | cytosol | 2.3.1.41 | SAMSHR1132_RS04360 and fabF [SAMSHR1132_RS04365] | -
3OAR120: 3-oxoacyl-[acyl-carrier-protein] reductase (n-C12:0) | 3-Oxododecanoyl-[acyl-carrier protein] + H+ + NADPH <-> (R)-3-Hydroxydodecanoyl-[acyl-carrier protein] + NADP+ | cytosol | 1.1.1.100 | fabG [SAMSHR1132_RS05615] | -
EAR10M11x: 10-methyl-trans-undec-2-enoyl-ACPNAD+ oxidoreductase (A-specific) | 10-methyl-trans-undec-2-enoyl-ACP + H+ + NADH -> 10-methyl-undecanoyl-ACP + NAD+ | cytosol | 1.3.1.9 | fabI [SAMSHR1132_RS13500] or fabI [SAMSHR1132_RS04495] | -
3OAS10M11: 10-methyl-undecanoyl-ACPmalonyl-[acyl-carrier-protein] C-acyltransferase (decarboxylating) | 10-methyl-undecanoyl-ACP + H+ + Malonyl-[acyl-carrier protein] -> 12-methyl-3-oxo-tridecanoyl-ACP + acyl carrier protein + CO2 | cytosol | 2.3.1.41 | SAMSHR1132_RS04360 and fabF [SAMSHR1132_RS04365] | -
3OAR12M13: 12-methyl-3-oxo-tridecanoyl-ACPNADP+ oxidoreductase | 12-methyl-3-oxo-tridecanoyl-ACP + H+ + NADPH <-> 12-methyl-3-hydroxy-tridecanoyl-ACP + NADP+ | cytosol | 1.1.1.100 | fabG [SAMSHR1132_RS05615] | -
EAR120x: enoyl-[acyl-carrier-protein] reductase (NADH) (n-C12:0) | H+ + NADH + trans-Dodec-2-enoyl-[acyl-carrier protein] -> Dodecanoyl-ACP (n-C12:0ACP) + NAD+ | cytosol | 1.3.1.9 | fabI [SAMSHR1132_RS13500] or fabI [SAMSHR1132_RS04495] | -
3OAS140: 3-oxoacyl-[acyl-carrier-protein] synthase (n-C14:0) | Dodecanoyl-ACP (n-C12:0ACP) + H+ + Malonyl-[acyl-carrier protein] -> 3-Oxotetradecanoyl-[acyl-carrier protein] + acyl carrier protein + CO2 | cytosol | 2.3.1.41 | SAMSHR1132_RS04360 and fabF [SAMSHR1132_RS04365] | -
3OAR140: 3-oxoacyl-[acyl-carrier-protein] reductase (n-C14:0) | 3-Oxotetradecanoyl-[acyl-carrier protein] + H+ + NADPH <-> (R)-3-Hydroxytetradecanoyl-[acyl-carrier protein] + NADP+ | cytosol | 1.1.1.100 | fabG [SAMSHR1132_RS05615] | -
EAR12M13x: 12-methyl-trans-tridec-2-enoyl-ACPNAD+ oxidoreductase (A-specific) | 12-methyl-trans-tridec-2-enoyl-ACP + H+ + NADH -> 12-methyl-tridecanoyl-ACP + NAD+ | cytosol | 1.3.1.9 | fabI [SAMSHR1132_RS13500] or fabI [SAMSHR1132_RS04495] | -
3OAS12M13: 12-methyl-tridecanoyl-ACPmalonyl-[acyl-carrier-protein] C-acyltransferase (decarboxylating) | 12-methyl-tridecanoyl-ACP + H+ + Malonyl-[acyl-carrier protein] -> 14-methyl-3-oxo-pentadecanoyl-ACP + acyl carrier protein + CO2 | cytosol | 2.3.1.41 | SAMSHR1132_RS04360 and fabF [SAMSHR1132_RS04365] | -
3OAR14M15: 14-methyl-3-oxo-pentadecanoyl-ACPNADP+ oxidoreductase | 14-methyl-3-oxo-pentadecanoyl-ACP + H+ + NADPH <-> 14-methyl-3-hydroxy-pentadecanoyl-ACP + NADP+ | cytosol | 1.1.1.100 | fabG [SAMSHR1132_RS05615] | -
EAR140x: enoyl-[acyl-carrier-protein] reductase (NADH) (n-C14:0) | H+ + NADH + trans-Tetradec-2-enoyl-[acyl-carrier protein] -> Myristoyl-ACP (n-C14:0ACP) + NAD+ | cytosol | 1.3.1.9 | fabI [SAMSHR1132_RS13500] or fabI [SAMSHR1132_RS04495] | -
3OAS160: 3-oxoacyl-[acyl-carrier-protein] synthase (n-C16:0) | H+ + Malonyl-[acyl-carrier protein] + Myristoyl-ACP (n-C14:0ACP) -> 3-Oxohexadecanoyl-[acyl-carrier protein] + acyl carrier protein + CO2 | cytosol | 2.3.1.41 | fabF [SAMSHR1132_RS04365] and SAMSHR1132_RS04360 | -
3OAR160: 3-oxoacyl-[acyl-carrier-protein] reductase (n-C16:0) | 3-Oxohexadecanoyl-[acyl-carrier protein] + H+ + NADPH <-> R-3-hydroxypalmitoyl-[acyl-carrier protein] + NADP+ | cytosol | 1.1.1.100 | fabG [SAMSHR1132_RS05615] | -
EAR14M15x: 14-methyl-trans-pentadec-2-enoyl-ACPNAD+ oxidoreductase (A-specific) | 14-methyl-trans-pentadec-2-enoyl-ACP + H+ + NADH -> 14-methyl-pentadecanoyl-ACP + NAD+ | cytosol | 1.3.1.9 | fabI [SAMSHR1132_RS13500] or fabI [SAMSHR1132_RS04495] | -
EAR160x: enoyl-[acyl-carrier-protein] reductase (NADH) (n-C16:0) | H+ + NADH + trans-Hexadec-2-enoyl-[acyl-carrier protein] -> NAD+ + Palmitoyl-ACP (n-C16:0ACP) | cytosol | 1.3.1.9 | fabI [SAMSHR1132_RS04495] or fabI [SAMSHR1132_RS13500] | -
3OAS180: 3-oxoacyl-[acyl-carrier-protein] synthase (n-C18:0) | H+ + Malonyl-[acyl-carrier protein] + Palmitoyl-ACP (n-C16:0ACP) -> 3-Oxooctadecanoyl-[acyl-carrier protein] + acyl carrier protein + CO2 | cytosol | 2.3.1.41 | fabF [SAMSHR1132_RS04365] and SAMSHR1132_RS04360 | -
3OAR180: 3-oxoacyl-[acyl-carrier-protein] reductase (n-C18:0) | 3-Oxooctadecanoyl-[acyl-carrier protein] + H+ + NADPH <-> (R)-3-Hydroxyoctadecanoyl-[acyl-carrier protein] + NADP+ | cytosol | 1.1.1.100 | fabG [SAMSHR1132_RS05615] | -
EAR180x: enoyl-[acyl-carrier-protein] reductase (NADH) (n-C18:0) | H+ + NADH + trans-octadec-2-enoyl-[acyl-carrier protein] -> NAD+ + Octadecanoyl-ACP (n-C18:0ACP) | cytosol | 1.3.1.9 | fabI [SAMSHR1132_RS04495] or fabI [SAMSHR1132_RS13500] | -
EAR40x: enoyl-[acyl-carrier-protein] reductase (NADH) (n-C4:0) | But-2-enoyl-[acyl-carrier protein] + H+ + NADH -> Butyryl-ACP (n-C4:0ACP) + NAD+ | cytosol | 1.3.1.9 | fabI [SAMSHR1132_RS13500] or fabI [SAMSHR1132_RS04495] | -
3OAS60: 3-oxoacyl-[acyl-carrier-protein] synthase (n-C6:0) | Butyryl-ACP (n-C4:0ACP) + H+ + Malonyl-[acyl-carrier protein] -> 3-Oxohexanoyl-[acyl-carrier protein] + acyl carrier protein + CO2 | cytosol | 2.3.1.41 | SAMSHR1132_RS04360 and fabF [SAMSHR1132_RS04365] | -
3OAR60: 3-oxoacyl-[acyl-carrier-protein] reductase (n-C6:0) | 3-Oxohexanoyl-[acyl-carrier protein] + H+ + NADPH <-> (R)-3-Hydroxyhexanoyl-[acyl-carrier protein] + NADP+ | cytosol | 1.1.1.100 | fabG [SAMSHR1132_RS05615] | -
EAR4M5x: 4-methyl-trans-pent-2-enoyl-ACPNAD+ oxidoreductase (A-specific) | 4-methyl-trans-pent-2-enoyl-ACP + H+ + NADH -> 4-methyl-pentanoyl-ACP + NAD+ | cytosol | 1.3.1.9 | fabI [SAMSHR1132_RS13500] or fabI [SAMSHR1132_RS04495] | -
3OAS4M5: 4-methyl-pentanoyl-ACPmalonyl-[acyl-carrier-protein] C-acyltransferase (decarboxylating) | 4-methyl-pentanoyl-ACP + H+ + Malonyl-[acyl-carrier protein] -> 6-methyl-3-oxo-heptanoyl-ACP + acyl carrier protein + CO2 | cytosol | 2.3.1.41 | fabF [SAMSHR1132_RS04365] and SAMSHR1132_RS04360 | -
3OAR6M7: 6-methyl-3-oxo-heptanoyl-ACPNADP+ oxidoreductase | 6-methyl-3-oxo-heptanoyl-ACP + H+ + NADPH <-> 6-methyl-3-hydroxy-heptanoyl-ACP + NADP+ | cytosol | 1.1.1.100 | fabG [SAMSHR1132_RS05615] | -
EAR60x: enoyl-[acyl-carrier-protein] reductase (NADH) (n-C6:0) | H+ + NADH + trans-Hex-2-enoyl-[acyl-carrier protein] -> Hexanoyl-ACP (n-C6:0ACP) + NAD+ | cytosol | 1.3.1.9 | fabI [SAMSHR1132_RS04495] or fabI [SAMSHR1132_RS13500] | -
3OAS80: 3-oxoacyl-[acyl-carrier-protein] synthase (n-C8:0) | H+ + Hexanoyl-ACP (n-C6:0ACP) + Malonyl-[acyl-carrier protein] -> 3-Oxooctanoyl-[acyl-carrier protein] + acyl carrier protein + CO2 | cytosol | 2.3.1.41 | fabF [SAMSHR1132_RS04365] and SAMSHR1132_RS04360 | -
3OAR80: 3-oxoacyl-[acyl-carrier-protein] reductase (n-C8:0) | 3-Oxooctanoyl-[acyl-carrier protein] + H+ + NADPH <-> (R)-3-Hydroxyoctanoyl-[acyl-carrier protein] + NADP+ | cytosol | 1.1.1.100 | fabG [SAMSHR1132_RS05615] | -
EAR6M7x: 6-methyl-trans-hept-2-enoyl-ACPNAD+ oxidoreductase (A-specific) | 6-methyl-trans-hept-2-enoyl-ACP + H+ + NADH -> 6-methyl-heptanoyl-ACP + NAD+ | cytosol | 1.3.1.9 | fabI [SAMSHR1132_RS04495] or fabI [SAMSHR1132_RS13500] | -
3OAS6M7: 6-methyl-heptanoyl-ACPmalonyl-[acyl-carrier-protein] C-acyltransferase (decarboxylating) | 6-methyl-heptanoyl-ACP + H+ + Malonyl-[acyl-carrier protein] -> 8-methyl-3-oxo-nonanoyl-ACP + acyl carrier protein + CO2 | cytosol | 2.3.1.41 | fabF [SAMSHR1132_RS04365] and SAMSHR1132_RS04360 | -
3OAR8M9: 8-methyl-3-oxo-nonanoyl-ACPNADP+ oxidoreductase | 8-methyl-3-oxo-nonanoyl-ACP + H+ + NADPH <-> 8-methyl-3-hydroxy-nonanoyl-ACP + NADP+ | cytosol | 1.1.1.100 | fabG [SAMSHR1132_RS05615] | -
EAR80x: enoyl-[acyl-carrier-protein] reductase (NADH) (n-C8:0) | H+ + NADH + trans-Oct-2-enoyl-[acyl-carrier protein] -> NAD+ + Octanoyl-ACP (n-C8:0ACP) | cytosol | 1.3.1.9 | fabI [SAMSHR1132_RS13500] or fabI [SAMSHR1132_RS04495] | -
3OAS100: 3-oxoacyl-[acyl-carrier-protein] synthase (n-C10:0) | H+ + Malonyl-[acyl-carrier protein] + Octanoyl-ACP (n-C8:0ACP) -> 3-Oxodecanoyl-[acyl-carrier protein] + acyl carrier protein + CO2 | cytosol | 2.3.1.41 | fabF [SAMSHR1132_RS04365] and SAMSHR1132_RS04360 | -
3OAR100: 3-oxoacyl-[acyl-carrier-protein] reductase (n-C10:0) | 3-Oxodecanoyl-[acyl-carrier protein] + H+ + NADPH <-> (R)-3-Hydroxydecanoyl-[acyl-carrier protein] + NADP+ | cytosol | 1.1.1.100 | fabG [SAMSHR1132_RS05615] | -
EAR8M9x: 8-methyl-trans-non-2-enoyl-ACPNAD+ oxidoreductase (A-specific) | 8-methyl-trans-non-2-enoyl-ACP + H+ + NADH -> 8-methyl-nonanoyl-ACP + NAD+ | cytosol | 1.3.1.9 | fabI [SAMSHR1132_RS04495] or fabI [SAMSHR1132_RS13500] | -
3OAS8M9: 8-methyl-nonanoyl-ACPmalonyl-[acyl-carrier-protein] C-acyltransferase (decarboxylating) | 8-methyl-nonanoyl-ACP + H+ + Malonyl-[acyl-carrier protein] -> 10-methyl-3-oxo-undecanoyl-ACP + acyl carrier protein + CO2 | cytosol | 2.3.1.41 | fabF [SAMSHR1132_RS04365] and SAMSHR1132_RS04360 | -
3OAR10M11: 10-methyl-3-oxo-undecanoyl-ACPNADP+ oxidoreductase | 10-methyl-3-oxo-undecanoyl-ACP + H+ + NADPH <-> 10-methyl-3-hydroxy-undecanoyl-ACP + NADP+ | cytosol | 1.1.1.100 | fabG [SAMSHR1132_RS05615] | -
ECOAH9: 2-Methylprop-2-enoyl-CoA (2-Methylbut-2-enoyl-CoA) | 2-methylcrotonoyl-CoA(4-) + H2O <-> (2S,3S)-3-hydroxy-2-methylbutanoyl-CoA(4-) | cytosol | 4.2.1.17 | fadB [SAMSHR1132_RS01005] | -
HACD9: 3-hydroxyacyl-CoA dehydrogenase (2-Methylacetoacetyl-CoA) | (2S,3S)-3-hydroxy-2-methylbutanoyl-CoA(4-) + NAD+ <-> 2-methylacetoacetyl-CoA(4-) + H+ + NADH | cytosol | 1.1.1.35 | (fadB [SAMSHR1132_RS01005] or SAMSHR1132_RS11545) and fadB [SAMSHR1132_RS01005] | -
FACOAL140i: Fatty-Acid- Coenzyme A Ligase (Tetradecanoate) | ATP + CoA + tetradecanoate (n-C14:0) -> AMP + Diphosphate + Tetradecanoyl-CoA (n-C14:0CoA) | cytosol | 6.2.1.3 | fadD [SAMSHR1132_RS01015] or ausA [SAMSHR1132_RS00780] or SAMSHR1132_RS02760 | -
FACOAL160i: C160 Fatty Acid Activation | ATP + CoA + Hexadecanoate (n-C16:0) -> AMP + Palmitoyl-CoA (n-C16:0CoA) + Diphosphate | cytosol | 6.2.1.3 | SAMSHR1132_RS02760 or fadD [SAMSHR1132_RS01015] or ausA [SAMSHR1132_RS00780] | -
FACOAL161: Fatty-Acid- Coenzyme A Ligase (Hexadecenoate) | ATP + CoA + Hexadecenoate (n-C16:1) <-> AMP + Hexadecenoyl-CoA (n-C16:1CoA) + Diphosphate | cytosol | - | fadD [SAMSHR1132_RS01015] or ausA [SAMSHR1132_RS00780] or SAMSHR1132_RS02760 | -
FACOAL180i: C180 Fatty Acid Activation | ATP + CoA + octadecanoate (n-C18:0) -> AMP + Diphosphate + Stearoyl-CoA (n-C18:0CoA) | cytosol | 6.2.1.3 | ausA [SAMSHR1132_RS00780] or fadD [SAMSHR1132_RS01015] or SAMSHR1132_RS02760 | -
FACOAL181i: C181 Fatty Acid Activation | ATP + CoA + octadecenoate (n-C18:1) -> AMP + Octadecenoyl-CoA (n-C18:1CoA) + Diphosphate | cytosol | 6.2.1.3 | fadD [SAMSHR1132_RS01015] or ausA [SAMSHR1132_RS00780] or SAMSHR1132_RS02760 | -
FACOALAI15: fatty-acid--CoA ligase (ANTEISO15) | ATP + CoA + Fatty acid (Anteiso-C15:0) <-> fa4coa,Anteiso-C15:0 CoA Anteisopentadecanoyl-CoA + AMP + Diphosphate | cytosol | 6.2.1.3 | SAMSHR1132_RS02760 or fadD [SAMSHR1132_RS01015] or ausA [SAMSHR1132_RS00780] | -
FACOALAI17: fatty-acid--CoA ligase (ANTEISO17) | ATP + CoA + Fatty acid (Anteiso-C17:0) <-> fa12coa,Anteiso-C17:0 CoA Anteisoheptadecanoyl-CoA + AMP + Diphosphate | cytosol | 6.2.1.3 | SAMSHR1132_RS02760 or fadD [SAMSHR1132_RS01015] or ausA [SAMSHR1132_RS00780] | -
FACOALI14: fatty-acid--CoA ligase (ISO14) | ATP + CoA + Fatty acid (Iso-C14:0) <-> AMP + fa1coa,Iso-C14:0 CoA Isotetradecanoyl-CoA + Diphosphate | cytosol | 6.2.1.3 | SAMSHR1132_RS02760 or ausA [SAMSHR1132_RS00780] or fadD [SAMSHR1132_RS01015] | -
FACOALI15: fatty-acid--CoA ligase (ISO15) | ATP + CoA + Fatty acid (Iso-C15:0) <-> AMP + fa3coa,Iso-C15:0 CoA Isopentadecanoyl-CoA + Diphosphate | cytosol | 6.2.1.3 | fadD [SAMSHR1132_RS01015] or ausA [SAMSHR1132_RS00780] or SAMSHR1132_RS02760 | -
FACOALI16: fatty-acid--CoA ligase (ISO16) | ATP + CoA + Fatty acid (iso-C16:0) <-> AMP + fa6coa,Iso-C16:0 CoA Isohexadecanoyl-CoA + Diphosphate | cytosol | 6.2.1.3 | fadD [SAMSHR1132_RS01015] or ausA [SAMSHR1132_RS00780] or SAMSHR1132_RS02760 | -
FACOALI17: fatty-acid--CoA ligase (ISO17) | ATP + CoA + Fatty acid (Iso-C17:0) <-> AMP + fa11coa, Iso-C17:0 CoA Isoheptadecanoyl-CoA + Diphosphate | cytosol | 6.2.1.3 | SAMSHR1132_RS02760 or fadD [SAMSHR1132_RS01015] or ausA [SAMSHR1132_RS00780] | -
HACD1: 3-hydroxyacyl-CoA dehydrogenase (acetoacetyl-CoA) | Acetoacetyl-CoA + H+ + NADH <-> (S)-3-hydroxybutanoyl-CoA(4-) + NAD+ | cytosol | 1.1.1.35 | (SAMSHR1132_RS11545 or fadB [SAMSHR1132_RS01005]) and fadB [SAMSHR1132_RS01005] | -
HACD2: 3-hydroxyacyl-CoA dehydrogenase (3-oxohexanoyl-CoA) | 3-Oxohexanoyl-CoA + H+ + NADH <-> (S)-3-Hydroxyhexanoyl-CoA + NAD+ | cytosol | 1.1.1.35 | (SAMSHR1132_RS11545 or fadB [SAMSHR1132_RS01005]) and fadB [SAMSHR1132_RS01005] | -
HACD3: 3-hydroxyacyl-CoA dehydrogenase (3-oxooctanoyl-CoA) | 3-Oxooctanoyl-CoA + H+ + NADH <-> (S)-3-Hydroxyoctanoyl-CoA + NAD+ | cytosol | 1.1.1.35 | (SAMSHR1132_RS11545 or fadB [SAMSHR1132_RS01005]) and fadB [SAMSHR1132_RS01005] | -
HACD4: 3-hydroxyacyl-CoA dehydrogenase (3-oxodecanoyl-CoA) | 3-Oxodecanoyl-CoA + H+ + NADH <-> (S)-3-Hydroxydecanoyl-CoA + NAD+ | cytosol | 1.1.1.35 | fadB [SAMSHR1132_RS01005] and (fadB [SAMSHR1132_RS01005] or SAMSHR1132_RS11545) | -
HACD5: 3-hydroxyacyl-CoA dehydrogenase (3-oxododecanoyl-CoA) | 3-Oxododecanoyl-CoA + H+ + NADH <-> (S)-3-Hydroxydodecanoyl-CoA + NAD+ | cytosol | 1.1.1.35 | fadB [SAMSHR1132_RS01005] and (fadB [SAMSHR1132_RS01005] or SAMSHR1132_RS11545) | -
HACD6: 3-hydroxyacyl-CoA dehydrogenase (3-oxotetradecanoyl-CoA) | 3-Oxotetradecanoyl-CoA + H+ + NADH <-> (S)-3-Hydroxytetradecanoyl-CoA + NAD+ | cytosol | 1.1.1.35 | fadB [SAMSHR1132_RS01005] and (SAMSHR1132_RS11545 or fadB [SAMSHR1132_RS01005]) | -
HACD7: 3-hydroxyacyl-CoA dehydrogenase (3-oxohexadecanoyl-CoA) | 3-oxopalmitoyl-CoA(4-) + H+ + NADH <-> (S)-3-Hydroxyhexadecanoyl-CoA + NAD+ | cytosol | 1.1.1.35 | (SAMSHR1132_RS11545 or fadB [SAMSHR1132_RS01005]) and fadB [SAMSHR1132_RS01005] | -
HADPCOADH3: 3-hydroxyadipyl-CoA dehydrogenase (NADH) | (3S)-3-Hydroxyadipyl-CoA + NAD+ -> H+ + NADH + 3-Oxoadipyl-CoA | cytosol | 1.1.1.35 | (SAMSHR1132_RS11545 or fadB [SAMSHR1132_RS01005]) and fadB [SAMSHR1132_RS01005] | -
KAS14: beta-ketoacyl-ACP synthase | Acetyl-ACP + H+ + Malonyl-[acyl-carrier protein] -> acyl carrier protein + Acetoacetyl-ACP + CO2 | cytosol | 2.3.1.41 | fabF [SAMSHR1132_RS04365] and SAMSHR1132_RS04360 | -
3OAR40: 3-oxoacyl-[acyl-carrier-protein] reductase (n-C4:0) | Acetoacetyl-ACP + H+ + NADPH <-> (3R)-3-Hydroxyacyl-[acyl-carrier protein] + NADP+ | cytosol | 1.1.1.100 | fabG [SAMSHR1132_RS05615] | -